Lipoprotein biosynthesis (diacylglyceryl transfer) in Enterococcus canintestini

Class: Protein modification. Proteins placed by automatic annotation (unreviewed entries).

Member: phosphatidylglycerol--prolipoprotein diacylglyceryl transferase (EC 2.5.1.145). Genes: lgt (AKL21_11295, A0A267HND6)
  L-cysteinyl-[prolipoprotein] + a 1,2-diacyl-sn-glycero-3-phospho-(1'-sn-glycerol) = an S-1,2-diacyl-sn-glyceryl-L-cysteinyl-[prolipoprotein] + sn-glycerol 1-phosphate + H(+) [RHEA:56712]
